Pathway: Sulfur metabolism - Leuconostoc lactis
KEGG pathway llf00920
Organism: Leuconostoc lactis (Prokaryotes > Bacteria > Bacilli > Leuconostoc)
Genes are placed on KEGG's reference pathway by orthology. The organism may not use every step.
Class: Metabolism > Energy metabolism

Reactions
* L-Serine => O-Acetyl-L-serine. L-Serine + Acetyl-CoA <=> O-Acetyl-L-serine + CoA (R00586, EC 2.3.1.30). Catalysed by serine O-acetyltransferase: BCR17_06615.
* 3'-Phosphoadenylyl sulfate => Adenylyl sulfate. 3'-Phosphoadenylyl sulfate + H2O <=> Adenylyl sulfate + Orthophosphate (R00508, EC 3.1.3.7). Catalysed by bifunctional oligoribonuclease and PAP phosphatase NrnA: BCR17_06405.
* O-Succinyl-L-homoserine + Hydrogen sulfide => Succinate + L-Homocysteine. O-Succinyl-L-homoserine + Hydrogen sulfide <=> L-Homocysteine + Succinate (R01288, EC 2.5.1.48). Catalysed by cystathionine gamma-synthase: BCR17_05260.
* L-Homoserine => O-Succinyl-L-homoserine. Succinyl-CoA + L-Homoserine <=> CoA + O-Succinyl-L-homoserine (R01777, EC 2.3.1.46). Catalysed by homoserine O-succinyltransferase/O-acetyltransferase: BCR17_05255.
